KBase model GCF_000317085.1: Carbon fixation in photosynthetic organisms
Organism: Pseudanabaenococcus habilitatus PCC 7502
6 reactions and 8 genes.
The model file names no subsystems; reactions are grouped by the subsystem or pathway that their identifiers have in BiGG, VMH, KEGG or MetaCyc, so a group may be only a fragment of its pathway.

1. ATP:D-ribulose-5-phosphate 1-phosphotransferase, EC 2.7.1.19
   ATP + D-Ribulose5-phosphate <-> ADP + H+ + D-Ribulose 1,5-bisphosphate  (cytosol)
   Genes: SYN7502_RS07845

2. 3-phospho-D-glycerate carboxy-lyase (dimerizing; D-ribulose-1,5-bisphosphate-forming), EC 4.1.1.39
   H2O + CO2 + D-Ribulose 1,5-bisphosphate <-> 2 H+ + 2 3-Phosphoglycerate  (cytosol)
   Genes: SYN7502_RS08190 or SYN7502_RS08180

3. Sedoheptulose 1,7-bisphosphate D-glyceraldehyde-3-phosphate-lyase, EC 4.1.2.-, 4.1.2.13
   Sedoheptulose 1,7-bisphosphate <-> Glycerone-phosphate + D-Erythrose4-phosphate  (cytosol)
   Genes: SYN7502_RS03595

4. D-Fructose 6-phosphate:D-glyceraldehyde-3-phosphate glycolaldehyde transferase, EC 2.2.1.1
   D-fructose-6-phosphate + Glyceraldehyde3-phosphate <-> D-Xylulose5-phosphate + D-Erythrose4-phosphate  (cytosol)
   Genes: SYN7502_RS05875 and SYN7502_RS09375

5. Sedoheptulose 1,7-bisphosphate 1-phosphohydrolase, EC 3.1.3.11, 3.1.3.37
   H2O + Sedoheptulose 1,7-bisphosphate -> Phosphate + Sedoheptulose7-phosphate  (cytosol)
   Genes: SYN7502_RS13055

6. D-fructose-6-phosphate D-erythrose-4-phosphate-lyase (adding phosphate; acetyl-phosphate-forming), EC 4.1.2.22
   Phosphate + D-fructose-6-phosphate -> H2O + Acetylphosphate + D-Erythrose4-phosphate  (cytosol)
   Genes: SYN7502_RS10540

Genes: SYN7502_RS07845, SYN7502_RS03595, SYN7502_RS13055, SYN7502_RS08190, SYN7502_RS08180, SYN7502_RS10540, SYN7502_RS05875, SYN7502_RS09375